Chromatin organisation > nucleosome remodeling > INO80 chromatin remodeling complex > ATPase component Ino80
Olea europaea, MapMan bin assignment (PLAZA 5.0)

Identifier: 12.4.3.1
Parent bin: Chromatin organisation > nucleosome remodeling > INO80 chromatin remodeling complex

Genes assigned to this bin (1):
- Oeu017927.1
